reductive acetyl coenzyme A pathway I (homoacetogenic bacteria) in Undaria pinnatifida
Subsystem of phaeogem Undaria pinnatifida, a genome-scale metabolic model of Undaria pinnatifida. It holds 3 reactions and 7 genes.

reaction | equation | compartment | EC | gene rule | PMID
FORMATETHFLIG-RXN: Formate:tetrahydrofolate ligase (ADP-forming) | a tetrahydrofolate + ATP + formate => an N10-formyltetrahydrofolate + ADP + phosphate | cytosol | - | (UNPIN0681CG0010) or (UNPIN0958CG0040) or (UNPIN2076CG0020) or (UNPIN0372CG0060) or (UNPIN0958CG0040 and UNPIN2076CG0020) | -
METHENYLTHFCYCLOHYDRO-RXN: 5,10-Methenyltetrahydrofolate 5-hydrolase(decyclizing) | a 5,10-methenyltetrahydrofolate + H2O <=> an N10-formyltetrahydrofolate + H+ | cytosol | - | (UNPIN0958CG0040) or (UNPIN0681CG0010) or (UNPIN2076CG0020) or (UNPIN0958CG0040 and UNPIN2076CG0020) or (UNPIN0372CG0060) or (UNPIN0362CG0150) | -
METHYLENETHFDEHYDROG-NADP-RXN: 5,10-methylenetetrahydrofolate:NADP+ oxidoreductase | NADP+ + a 5,10-methylenetetrahydrofolate <=> a 5,10-methenyltetrahydrofolate + NADPH | cytosol | - | (UNPIN0958CG0040) or (UNPIN0681CG0010) or (UNPIN2076CG0020) or (UNPIN3169CG0010 and UNPIN0532CG0090) or (UNPIN0362CG0150) or (UNPIN0372CG0060) or (UNPIN0958CG0040 and UNPIN2076CG0020) | -

Genes: UNPIN0681CG0010, UNPIN0958CG0040, UNPIN2076CG0020, UNPIN0372CG0060, UNPIN0362CG0150, UNPIN3169CG0010, UNPIN0532CG0090